One subsystem of 2497436.3 (emmamglass/ProbioticsAndWomensHealth), a genome-scale metabolic model of Enterobacter quasiroggenkampii: 25 reactions and 11 genes.
The model file names no subsystems; reactions are grouped by the subsystem or pathway that their identifiers have in BiGG, VMH, KEGG or MetaCyc, so a group may be only a fragment of its pathway.
Gene identifiers with a prefix, such as lni:CWR52_19290, appear to be sequence matches in KEGG and can belong to other species.

- (S)-Hydroxydecanoyl-CoA ⇌ (2E)-Decenoyl-CoA + H2O in the cytosol. Enoyl-Coa Hydratase (C10:0) (EC 4.2.1.17, 4.2.1.74), encoded by lni:CWR52_19290 or ern:BFV67_09850 or dex:HWD60_13890 or sei:SPC_4090 or lni:CWR52_13690 or pset:THL1_3536.
- NADPH + H+ + (2E)-Decenoyl-CoA ⇌ Decanoyl-CoA + NADP in the cytosol. Trans-Dec-2-Enoyl-Coa Reductase (EC 1.3.1.38, 1.3.1.8), encoded by luo:HHL09_11985.
- CoA + 3-Oxododecanoyl-CoA ⇌ Acetyl-CoA + Decanoyl-CoA in the cytosol. 3-ketoacyl-CoA thiolase (EC 2.3.1.16), encoded by ecln:ECNIH4_21675 or echg:FY206_17415.
- Butyryl-CoA + Acetyl-CoA ⇌ CoA + 3-Oxohexanoyl-CoA in the cytosol. Acetyl-Coa C-Acyltransferase, Putative / 3-Ketoacyl-Coa Thiolase, Putative (EC 2.3.1.16, 2.3.1.9), encoded by lni:CWR52_02960 or ecln:ECNIH4_21675 or echg:FY206_17415 or lni:CWR52_16855.
- 3-Oxohexanoyl-CoA + NADH + H+ ⇌ NAD + (S)-Hydroxyhexanoyl-CoA in the cytosol. 3-Hydroxyacyl-Coa Dehydrogenase (C6:0) (EC 1.1.1.211, 1.1.1.35), encoded by lni:CWR52_19290 or sei:SPC_4090 or lni:CWR52_13690.
- (S)-Hydroxyhexanoyl-CoA ⇌ (2E)-Hexenoyl-CoA + H2O in the cytosol. Enoyl-Coa Hydratase (C6:0) (EC 4.2.1.-, 4.2.1.17, 4.2.1.74), encoded by lni:CWR52_19290 or ern:BFV67_09850 or dex:HWD60_13890 or sei:SPC_4090 or lni:CWR52_13690.
- NADPH + H+ + (2E)-Hexenoyl-CoA ⇌ Hexanoyl-CoA + NADP in the cytosol. Trans-Hex-2-Enoyl-Coa Reductase (EC 1.3.1.38, 1.3.1.8), encoded by luo:HHL09_11985.
- Acetyl-CoA + Hexanoyl-CoA ⇌ CoA + 3-Oxooctanoyl-CoA in the cytosol. Acetyl-Coa C-Acyltransferase, Putative / 3-Ketoacyl-Coa Thiolase, Putative (EC 2.3.1.16), encoded by ecln:ECNIH4_21675 or echg:FY206_17415.
- 3-Oxooctanoyl-CoA + NADH + H+ ⇌ (S)-Hydroxyoctanoyl-CoA + NAD in the cytosol. 3-Hydroxyacyl-Coa Dehydrogenase (C8:0) (EC 1.1.1.211, 1.1.1.35), encoded by lni:CWR52_19290 or sei:SPC_4090 or lni:CWR52_13690.
- (S)-Hydroxyoctanoyl-CoA ⇌ (2E)-Octenoyl-CoA + H2O in the cytosol. Enoyl-Coa Hydratase (C8:0) (EC 4.2.1.17, 4.2.1.74), encoded by lni:CWR52_19290 or ern:BFV67_09850 or dex:HWD60_13890 or sei:SPC_4090 or lni:CWR52_13690 or pset:THL1_3536.
- NADPH + H+ + (2E)-Octenoyl-CoA ⇌ Octanoyl-CoA + NADP in the cytosol. Trans-Oct-2-Enoyl-Coa Reductase (EC 1.3.1.38, 1.3.1.8), encoded by luo:HHL09_11985.
- 3-Oxodecanoyl-CoA + CoA ⇌ Acetyl-CoA + Octanoyl-CoA in the cytosol. 3-ketoacyl-CoA thiolase (EC 2.3.1.16), encoded by ecln:ECNIH4_21675 or echg:FY206_17415.
- CoA + 3-Oxopalmitoyl-CoA ⇌ Acetyl-CoA + Myristoyl-CoA in the cytosol. 3-ketoacyl-CoA thiolase (EC 2.3.1.155, 2.3.1.16), encoded by ecln:ECNIH4_21675 or echg:FY206_17415.
- CoA + 3-Oxotetradecanoyl-CoA ⇌ Acetyl-CoA + Lauroyl-CoA in the cytosol. 3-ketoacyl-CoA thiolase (EC 2.3.1.16), encoded by ecln:ECNIH4_21675 or echg:FY206_17415.
- Lauroyl-CoA + NADP ⇌ NADPH + H+ + (2E)-Dodecenoyl-CoA in the cytosol. NADPH-dependent trans-2-enoyl-CoA reductase (EC 1.3.1.38, 1.3.1.8), encoded by luo:HHL09_11985.
- (S)-3-Hydroxydodecanoyl-CoA ⇌ (2E)-Dodecenoyl-CoA + H2O in the cytosol. Enoyl-Coa Hydratase (C12:0) (EC 4.2.1.17, 4.2.1.74), encoded by lni:CWR52_19290 or ern:BFV67_09850 or dex:HWD60_13890 or sei:SPC_4090 or lni:CWR52_13690 or pset:THL1_3536.
- NADPH + H+ + (2E)-Tetradecenoyl-CoA ⇌ Myristoyl-CoA + NADP in the cytosol. Trans-Tetradec-2-Enoyl-Coa Reductase (EC 1.3.1.38, 1.3.1.8), encoded by luo:HHL09_11985.
- 3-Oxododecanoyl-CoA + NADH + H+ ⇌ (S)-3-Hydroxydodecanoyl-CoA + NAD in the cytosol. 3-Hydroxyacyl-Coa Dehydrogenase (C12:0) (EC 1.1.1.211, 1.1.1.35), encoded by lni:CWR52_19290 or sei:SPC_4090 or lni:CWR52_13690.
- 3-Oxotetradecanoyl-CoA + NADH + H+ ⇌ (S)-3-Hydroxytetradecanoyl-CoA + NAD in the cytosol. 3-Hydroxyacyl-Coa Dehydrogenase (C14:0) (EC 1.1.1.211, 1.1.1.35), encoded by lni:CWR52_19290 or sei:SPC_4090 or lni:CWR52_13690.
- (S)-3-Hydroxytetradecanoyl-CoA ⇌ (2E)-Tetradecenoyl-CoA + H2O in the cytosol. Enoyl-Coa Hydratase (C14:0) (EC 4.2.1.17, 4.2.1.74), encoded by lni:CWR52_19290 or ern:BFV67_09850 or dex:HWD60_13890 or sei:SPC_4090 or lni:CWR52_13690 or pset:THL1_3536.
- 3-Oxopalmitoyl-CoA + NADH + H+ ⇌ (S)-3-Hydroxyhexadecanoyl-CoA + NAD in the cytosol. 3-Hydroxyacyl-Coa Dehydrogenase (C16:0) (EC 1.1.1.211, 1.1.1.35), encoded by lni:CWR52_19290 or sei:SPC_4090 or lni:CWR52_13690.
- (S)-3-Hydroxyhexadecanoyl-CoA ⇌ (2E)-Hexadecenoyl-CoA + H2O in the cytosol. Enoyl-Coa Hydratase (C16:0) (EC 4.2.1.17, 4.2.1.74), encoded by lni:CWR52_19290 or ern:BFV67_09850 or dex:HWD60_13890 or sei:SPC_4090 or lni:CWR52_13690 or pset:THL1_3536.
- NADPH + H+ + (2E)-Hexadecenoyl-CoA ⇌ NADP + Palmitoyl-CoA in the cytosol. Hexadecanoyl-Coa:Nadp+ Trans-2-Oxidoreductase; (EC 1.3.1.38, 1.3.1.8), encoded by luo:HHL09_11985.
- (S)-3-Hydroxyacyl-CoA ⇌ trans-2-Enoyl-CoA + H2O in the cytosol. (3S)-3-Hydroxyacyl-CoA hydro-lyase (EC 4.2.1.-, 4.2.1.134, 4.2.1.17), encoded by dex:HWD60_13890.
- (S)-Hydroxydecanoyl-CoA + NAD ⇌ NADH + H+ + 3-Oxodecanoyl-CoA in the cytosol. (S)-Hydroxydecanoyl-CoA:NAD+ oxidoreductase (EC 1.1.1.211, 1.1.1.35), no gene assigned.

Subsystem: Fatty acid elongation